RNA biosynthesis > RNA polymerase II-dependent transcription > upstream transcription pausing > regulatory protein (BDR)
Lactuca sativa, MapMan bin assignment (PLAZA 5.0)

Identifier: 15.3.7.1
Parent bin: RNA biosynthesis > RNA polymerase II-dependent transcription > upstream transcription pausing

Genes assigned to this bin (2):
- Lsat_1_v5_gn_1_50961
- Lsat_1_v5_gn_6_10880
